A KEGG organism pathway
Organism: Danaus plexippus (monarch butterfly) (Eukaryotes > Animals > Insects > Lepidoptera)
Projected from a reference pathway through KEGG orthologs, so not all of it need apply to this organism.

Reaction sequence 1 (genes listed for only part of it)
(1) D-Ribulose 1,5-bisphosphate => 2-Phosphoglycolate + 3-Phospho-D-glycerate. Reaction R03140. No gene is listed for this step.
(2) 2-Phosphoglycolate => Glycolate. 2-Phosphoglycolate + H2O <=> Glycolate + Orthophosphate (R01334, EC 3.1.3.18). Catalysed by phosphoglycolate phosphatase: KGM_213511.
(3) Glycolate + Oxygen <=> Glyoxylate + Hydrogen peroxide (R00475, EC 1.1.3.15). Catalysed by (S)-2-hydroxy-acid oxidase: KGM_204227.
(4) Hydrogen peroxide => Oxygen. 2 Hydrogen peroxide <=> Oxygen + 2 H2O (R00009, EC 1.11.1.6). Catalysed by catalase: KGM_202586, KGM_202587, KGM_209670, KGM_210052, KGM_210053.
(5) From the product of step 3: Glyoxylate + L-Glutamate => 2-Oxoglutarate + Glycine. Glycine + 2-Oxoglutarate <=> Glyoxylate + L-Glutamate (R00372, EC 2.6.1.44). Catalysed by alanine-glyoxylate transaminase / (R)-3-amino-2-methylpropionate-pyruvate transaminase: KGM_210383; alanine-glyoxylate transaminase / serine-glyoxylate transaminase / serine-pyruvate transaminase: KGM_201669.
Alternative to step 5: Glyoxylate => Glycine. L-Alanine + Glyoxylate <=> Pyruvate + Glycine (R00369, EC 2.6.1.44). Catalysed by alanine-glyoxylate transaminase / (R)-3-amino-2-methylpropionate-pyruvate transaminase: KGM_210383; alanine-glyoxylate transaminase / serine-glyoxylate transaminase / serine-pyruvate transaminase: KGM_201669.
(6) Glycine => L-Serine. 5,10-Methylenetetrahydrofolate + Glycine + H2O <=> Tetrahydrofolate + L-Serine (R00945, EC 2.1.2.1). Catalysed by glycine hydroxymethyltransferase: KGM_205888.
(7) L-Serine + Glyoxylate <=> Hydroxypyruvate + Glycine (R00588, EC 2.6.1.45). Catalysed by alanine-glyoxylate transaminase / serine-glyoxylate transaminase / serine-pyruvate transaminase: KGM_201669.
(8) Hydroxypyruvate => D-Glycerate. D-Glycerate + NAD+ <=> Hydroxypyruvate + NADH + H+ (R01388, EC 1.1.1.81). Catalysed by glyoxylate/hydroxypyruvate reductase: KGM_200976, KGM_201025. Alternatively: D-Glycerate + NADP+ <=> Hydroxypyruvate + NADPH + H+ (R01392, EC 1.1.1.79, 1.1.1.81). Catalysed by glyoxylate/hydroxypyruvate reductase: KGM_200976, KGM_201025.
(9) D-Glycerate => 3-Phospho-D-glycerate. Reaction R01514. No gene is listed for this step.
(10) From the product of step 7: Glycine => Ammonia. Glycine + Tetrahydrofolate + NAD+ <=> 5,10-Methylenetetrahydrofolate + Ammonia + CO2 + NADH + H+ (R01221, EC 1.4.1.27). Catalysed by glycine cleavage system P protein (glycine dehydrogenase): KGM_207953; dihydrolipoyl dehydrogenase: KGM_215921; glycine cleavage system T protein (aminomethyltransferase): KGM_205008; glycine cleavage system H protein: KGM_203006.

Reaction sequence 2 (genes listed for only part of it)
(1) Acetyl-CoA + Oxaloacetate <=> Citrate. Citrate + CoA <=> Acetyl-CoA + H2O + Oxaloacetate (R00351, EC 2.3.3.1). Catalysed by citrate synthase: KGM_200904.
(2) Citrate <=> cis-Aconitate. Citrate <=> cis-Aconitate + H2O (R01325, EC 4.2.1.3). Catalysed by aconitate hydratase: KGM_200504B, KGM_210806A, KGM_210806B.
(3) cis-Aconitate <=> Isocitrate. Isocitrate <=> cis-Aconitate + H2O (R01900, EC 4.2.1.3). Catalysed by aconitate hydratase: KGM_200504B, KGM_210806A, KGM_210806B.
(4) Isocitrate => Glyoxylate. Reaction R00479. No gene is listed for this step.
(5) Acetyl-CoA + Glyoxylate => (S)-Malate. Reaction R00472 or R00473 then R10612. No gene is listed for this step.
(6) (S)-Malate <=> Oxaloacetate. (S)-Malate + NAD+ <=> Oxaloacetate + NADH + H+ (R00342, EC 1.1.1.37). Catalysed by malate dehydrogenase: KGM_200490; malate dehydrogenase: KGM_207101, KGM_209706, KGM_209764, KGM_212210.

Further reactions
Acetyl-CoA => Acetoacetyl-CoA. 2 Acetyl-CoA <=> CoA + Acetoacetyl-CoA (R00238, EC 2.3.1.9). Catalysed by acetyl-CoA C-acetyltransferase: KGM_205286.
Glycolate <=> Glyoxylate. Glycolate + NADP+ <=> Glyoxylate + NADPH + H+ (R00465, EC 1.1.1.79). Catalysed by glyoxylate/hydroxypyruvate reductase: KGM_200976, KGM_201025.
L-Glutamate => L-Glutamine. ATP + L-Glutamate + Ammonia <=> ADP + Orthophosphate + L-Glutamine (R00253, EC 6.3.1.2). Catalysed by glutamine synthetase: KGM_200911, KGM_207944, KGM_209637, KGM_209638.
Hydroxypyruvate <=> 2-Hydroxy-3-oxopropanoate (R01394, EC 5.3.1.22). Catalysed by hydroxypyruvate isomerase: KGM_205010.
D-Glycerate => 2-Phospho-D-glycerate. D-Glycerate + ATP <=> 2-Phospho-D-glycerate + ADP (R08572, EC 2.7.1.165). Catalysed by glycerate 2-kinase: KGM_215554.
Acetate => Acetyl-CoA. ATP + Acetate + CoA <=> AMP + Diphosphate + Acetyl-CoA (R00235, EC 6.2.1.1). Catalysed by acetyl-CoA synthetase: KGM_206130.
N-Formylderivatives => Formate. L-Formylkynurenine + H2O <=> Formate + L-Kynurenine (R01959, EC 3.5.1.9). Catalysed by arylformamidase: KGM_213098.

Name of this pathway: Glyoxylate and dicarboxylate metabolism - Danaus plexippus (monarch butterfly)
KEGG pathway dpl00630
Class: Metabolism > Carbohydrate metabolism

Modules complete in this genome
Glycine cleavage system (M00621)
